Organism: Lactuca sativa
Source: MapMan bin assignment (PLAZA 5.0)

Polypeptide (4):
Lsat_1_v5_gn_2_125281, Lsat_1_v5_gn_3_57261, Lsat_1_v5_gn_4_17220, Lsat_1_v5_gn_9_59420

Receptor (3):
Lsat_1_v5_gn_3_84440, Lsat_1_v5_gn_7_22421, Lsat_1_v5_gn_8_136841

MapMan bin: Phytohormone action > signalling peptides > NCRP (non-cysteine-rich-peptide) category > IDL-peptide activity
Identifier: 11.10.1.5
Parent bin: Phytohormone action > signalling peptides > NCRP (non-cysteine-rich-peptide) category
Child terms with annotated genes: Phytohormone action > signalling peptides > NCRP (non-cysteine-rich-peptide) category > IDL-peptide activity > IDA/IDL-precursor polypeptide (4); Phytohormone action > signalling peptides > NCRP (non-cysteine-rich-peptide) category > IDL-peptide activity > IDA/IDL-peptide receptor (HAESA) (3)
